One subsystem of EMBL GEMs Acidibacillus ferrooxidans SLC66, a genome-scale metabolic model of Acidibacillus ferrooxidans SLC66: 13 reactions and 18 genes.
The model file names no subsystems; reactions are grouped by the subsystem or pathway that their identifiers have in BiGG, VMH, KEGG or MetaCyc, so a group may be only a fragment of its pathway.

1. Alanyl aminopeptidase (cys-gly), EC 3.4.13.18
   Cys-Gly + H2O -> L-Cysteine + Glycine  (cytosol)
   Genes: WP_067562037.1 or WP_067565402.1

2. Cysteine synthase  Thiosulfate, EC 2.5.1.47, 2.5.1.49, 4.2.99.8
   O-Acetyl-L-serine + Reduced thioredoxin + Thiosulfate <-> Acetate + L-Cysteine + H+ + Sulfite + Oxidized thioredoxin  (cytosol)
   Genes: WP_067561419.1

3. Cysteine Desulfhydrase, EC 4.4.1.8
   L-Cysteine + H2O -> Hydrogen sulfide + Ammonium + Pyruvate  (cytosol)
   Genes: WP_067565541.1 or WP_067566698.1 or WP_079290528.1

4. Cysteine synthase, EC 2.5.1.65
   O-Acetyl-L-serine + Hydrogen sulfide -> Acetate + L-Cysteine + H+  (cytosol)
   Genes: WP_067561419.1 or WP_067567403.1

5. Cysteine desulfurase
   L-Cysteine -> L-Alanine + Sulfur  (cytosol)
   Genes: WP_067565402.1

6. Cysteine transaminase, EC 2.6.1.3
   2-Oxoglutarate + L-Cysteine <-> L-Glutamate + Mercaptopyruvate  (cytosol)
   Genes: WP_067562597.1

7. Cysteine synthase, EC 2.5.1.47, 2.5.1.65
   O-Acetyl-L-serine + Hydrogen sulfide -> Acetate + L-Cysteine  (cytosol)
   Genes: WP_067561419.1

8. Sulfate adenyltransferase, EC 2.7.7.4
   ATP + GTP + H2O + Sulfate -> Adenosine 5'-phosphosulfate + GDP + Phosphate + Diphosphate  (cytosol)
   Genes: WP_067561548.1

9. Adenylyl-sulfate kinase, EC 2.7.1.25
   Adenosine 5'-phosphosulfate + ATP -> ADP + H+ + 3'-Phosphoadenylyl sulfate  (cytosol)
   Genes: WP_067561326.1 or WP_067561648.1

10. Phosphoadenylyl-sulfate reductase (thioredoxin), EC 1.8.4.8
   3'-Phosphoadenylyl sulfate + Reduced thioredoxin -> 2 H+ + Adenosine 3',5'-bisphosphate + Sulfite + Oxidized thioredoxin  (cytosol)
   Genes: WP_067561347.1 or WP_067564311.1 or WP_067567533.1

11. 3',5'-bisphosphate nucleotidase, EC 3.1.3.7
   H2O + Adenosine 3',5'-bisphosphate -> AMP + Phosphate  (cytosol)
   Genes: WP_067564887.1

12. Serine O-acetyltransferase, EC 2.3.1.30
   Acetyl-CoA + L-Serine <-> O-Acetyl-L-serine + CoA  (cytosol)
   Genes: WP_067560415.1 or WP_067561512.1

13. O-acetyl-L-serine sulfhydrylase, EC 2.5.1.47
   O-Acetyl-L-serine + Thiosulfate -> Acetate + S-Sulfo-L-cysteine  (cytosol)
   Genes: WP_067561419.1 or WP_067562690.1 or WP_067566698.1

Subsystem: Cysteine Metabolism